Organism: Hoylesella oralis ATCC 33269. Proteins placed by automatic annotation (unreviewed entries).

Member: UDP-3-O-(3-hydroxymyristoyl)glucosamine N-acyltransferase (EC 2.3.1.191). Genes: lpxD (HMPREF0663_12412, E7RSZ4)
  a UDP-3-O-[(3R)-3-hydroxyacyl]-alpha-D-glucosamine + a (3R)-hydroxyacyl-[ACP] = a UDP-2-N,3-O-bis[(3R)-3-hydroxyacyl]-alpha-D-glucosamine + holo-[ACP] + H(+) [RHEA:53836]

Pathway: LPS lipid A biosynthesis (bacterial outer membrane biogenesis) in Hoylesella oralis ATCC 33269.
